MapMan bin: Cell wall organisation > pectin > xylogalacturonan > biosynthesis
Species: Lotus japonicus
Database: MapMan bin assignment (PLAZA 5.0)
Identifier: 21.3.4.1
Parent bin: Cell wall organisation > pectin > xylogalacturonan
Child terms with annotated genes: Cell wall organisation > pectin > xylogalacturonan > biosynthesis > xylogalacturonan xylosyltransferase (10)

Cell wall organisation > pectin > xylogalacturonan > biosynthesis > xylogalacturonan xylosyltransferase (10):
Lj1g0022092, Lj4g0013136, Lj4g0001429, Lj1g0022352, Lj1g0005834, Lj4g0009780, Lj4g0025841, Lj4g0017518, Lj6g0013184, Lj1g0005749
